# Lipid metabolism > fatty acid biosynthesis > citrate shuttle > cytosolic NAD-dependent malate dehydrogenase

Organism: Tarenaya hassleriana
Source: MapMan bin assignment (PLAZA 5.0)

Genes assigned to this bin (4):
- THA.LOC104801085
- THA.LOC104806834
- THA.LOC104808620
- THA.LOC104826085

Identifier: 5.1.1.3
Parent bin: Lipid metabolism > fatty acid biosynthesis > citrate shuttle
